Gut microbiome atlas model msp_0799: Valine, leucine and isoleucine degradation
Organism: unclassified Bacteroides (metagenomic species pangenome msp_0799)
7 reactions.
The model file names no subsystems; reactions are grouped by the subsystem or pathway that their identifiers have in BiGG, VMH, KEGG or MetaCyc, so a group may be only a fragment of its pathway.

1. (R)-2-Methyl-3-oxopropanoyl-CoA CoA-carbonylmutase (rxn00602), EC 5.4.99.2
   L-methylmalonyl-CoA <=> Succinyl-CoA  (cytosol)

2. L-Leucine:2-oxoglutarate aminotransferase (rxn00806), EC 2.6.1.42, 2.6.1.6, 2.6.1.67
   2-Oxoglutarate + L-Leucine <=> L-Glutamate + 4MOP  (cytosol)

3. L-Valine:2-oxoglutarate aminotransferase (rxn00903), EC 2.6.1.42, 2.6.1.6
   2-Oxoglutarate + L-Valine <=> L-Glutamate + 3-Methyl-2-oxobutanoate  (cytosol)

4. L-Isoleucine:2-oxoglutarate aminotransferase (rxn01575), EC 2.6.1.42
   2-Oxoglutarate + L-Isoleucine <=> L-Glutamate + 3MOP  (cytosol)

5. Propanoyl-CoA:carbon-dioxide ligase (ADP-forming) (rxn01355), EC 6.4.1.3
   ATP + Propionyl-CoA + H2CO3 => ADP + Phosphate + H+ + D-methylmalonyl-CoA  (cytosol)

6. (R)-2-Methyl-3-oxopropanoyl-CoA 2-epimerase (rxn01996), EC 5.1.99.1
   L-methylmalonyl-CoA <=> D-methylmalonyl-CoA  (cytosol)

7. 3-Methylbutanoyl-CoA:(acceptor) 2,3-oxidoreductase (rxn02866), EC 1.3.99.3, 1.3.99.10
   FADH2 + Dimethylacryloyl-CoA => FAD + Isovaleryl-CoA  (cytosol)